Adenosylcobalamin biosynthesis in Algibacter marinivivus

Class: Cofactor biosynthesis. Proteins placed by automatic annotation (unreviewed entries).

Sub-pathway: adenosylcobalamin from cob(II)yrinate a,c-diamide
Step 2 of 7: corrinoid adenosyltransferase (EC 2.5.1.17). Genes: DIS18_11375 (A0A2U2X4W1)
  2 cob(II)alamin + reduced [electron-transfer flavoprotein] + 2 ATP = 2 adenosylcob(III)alamin + 2 triphosphate + oxidized [electron-transfer flavoprotein] + 3 H(+) [RHEA:28671]
  2 cob(II)yrinate a,c diamide + reduced [electron-transfer flavoprotein] + 2 ATP = 2 adenosylcob(III)yrinate a,c-diamide + 2 triphosphate + oxidized [electron-transfer flavoprotein] + 3 H(+) [RHEA:11528]
